# Mismatch repair - Helicobacter mastomyrinus
KEGG pathway hmy03430
Organism: Helicobacter mastomyrinus (Prokaryotes > Bacteria > Campylobacterota > Helicobacter)
Genes are placed on KEGG's reference pathway by orthology. The organism may not use every step.
Only part of this genome's gene assignments is listed here.
Class: Genetic Information Processing > Replication and repair

DNA mismatch repair (MMR) is a highly conserved biological pathway that plays a key role in maintaining genomic stability. MMR corrects DNA mismatches generated during DNA replication, thereby preventing mutations from becoming permanent in dividing cells. MMR also suppresses homologous recombination and was recently shown to play a role in DNA damage signaling. Defects in MMR are associated with genome-wide instability, predisposition to certain types of cancer including HNPCC, resistance to certain chemotherapeutic agents, and abnormalities in meiosis and sterility in mammalian systems. The Escherichia coli MMR pathway has been extensively studied and is well characterized. In E. coli, the mismatch-activated MutS-MutL-ATP complex licenses MutH to incise the nearest unmethylated GATC sequence. UvrD and an exonuclease generate a gap. This gap is filled by pol III and DNA ligase. The GATC sites are then methylated by Dam. Several human MMR proteins have been identified based on their homology to E. coli MMR proteins. These include human homologs of MutS and MutL. Although E. coli MutS and MutL proteins are homodimers, human MutS and MutL homologs are heterodimers. The role of hemimethylated dGATC sites as a signal for strand discrimination is not conserved from E. coli to human. Human MMR is presumed to be nick-directed in vivo, and is thought to discriminate daughter and template strands using a strand-specific nick.

Genes:
ligA (V3I05_10335): DNA ligase (NAD+) [K01972; EC 6.5.1.2]
dnaE (V3I05_05420): DNA polymerase III subunit alpha [K02337; EC 2.7.7.7]
dnaN (V3I05_05315): DNA polymerase III subunit beta [K02338; EC 2.7.7.7]
V3I05_08095: DNA polymerase III subunit delta' [K02341; EC 2.7.7.7]
V3I05_07025: 3'-5' exonuclease [K02342; EC 2.7.7.7]
V3I05_04240: DNA polymerase III subunit gamma/tau [K02343; EC 2.7.7.7]
xseA (V3I05_01545): exodeoxyribonuclease VII large subunit [K03601; EC 3.1.11.6]
xseB (V3I05_05970): exodeoxyribonuclease VII small subunit [K03602; EC 3.1.11.6]
recJ (V3I05_07045): single-stranded-DNA-specific exonuclease [K07462; EC 3.1.-.-]
